Fatty acid and lipid metabolism

Organism: Oryza punctata
Source: Plant Reactome R-OPU-3906998; GO: lipid metabolic process (GO:0006629)

Inferred computationally, by protein orthology, from the curated rice pathway; names of forms and residue numbers follow that pathway's proteins.

Part of: Metabolism and regulation
Contains the pathways:
- Choline biosynthesis I (followed by: Choline biosynthesis III)
- Choline biosynthesis III
- Acyl-CoA synthetase pathway
- Cholesterol biosynthesis I
- Cholesterol biosynthesis II (via 24,25-dihydrolanosterol)
- Cholesterol biosynthesis III (via desmosterol)
- Glycolipid desaturation
- Lipid-A-precursor biosynthesis
- Cardiolipin biosynthesis
- Phospholipid biosynthesis I
- Sphingolipid metabolism

Members (sub-pathways included) (72): OPUNC01G00070, OPUNC01G00240, OPUNC01G01030, OPUNC01G04500, OPUNC01G05210, OPUNC01G27380, OPUNC01G28770, OPUNC01G30170, OPUNC01G30570, OPUNC01G32210, OPUNC01G32220, OPUNC01G32710, OPUNC01G32890, OPUNC01G41660, OPUNC01G41670, OPUNC01G41680, OPUNC01G42440, OPUNC01G43550, OPUNC01G44370, OPUNC02G04720, OPUNC02G17530, OPUNC02G19750, OPUNC02G19760, OPUNC02G23260, OPUNC02G24170, OPUNC02G26800, OPUNC02G27810, OPUNC02G28740, OPUNC02G29940, OPUNC02G33750, OPUNC03G00210, OPUNC03G01400, OPUNC03G10430, OPUNC03G11110, OPUNC03G12980, OPUNC03G18910, OPUNC03G23910, OPUNC03G33250, OPUNC03G35060, OPUNC05G04520, OPUNC05G09820, OPUNC05G19140, OPUNC05G19530, OPUNC05G21380, OPUNC05G22270, OPUNC05G22700, OPUNC06G06290, OPUNC06G07860, OPUNC06G18580, OPUNC07G00100, OPUNC07G00120, OPUNC07G06240, OPUNC07G08770, OPUNC07G15830, OPUNC07G21570, OPUNC08G03700, OPUNC08G14160, OPUNC09G09180, OPUNC09G10120, OPUNC09G16580, OPUNC10G00300, OPUNC10G04090, OPUNC10G05250, OPUNC10G13010, OPUNC10G14770, OPUNC10G18120, OPUNC10G18180, OPUNC11G12500, OPUNC11G17290, OPUNC11G20090, OPUNC12G04220, OPUNC12G17720